EMBL GEMs Bifidobacterium stellenboschense DSM 23968: Murein Recycling
Organism: Bifidobacterium stellenboschense DSM 23968
3 reactions.
The model file names no subsystems; reactions are grouped by the subsystem or pathway that their identifiers have in BiGG, VMH, KEGG or MetaCyc, so a group may be only a fragment of its pathway.

reaction | equation | compartment | EC | gene rule | PMID
MDDEP1pp: Murein D,D-endopeptidase (murein4px4p) (periplasm) | H2O + Two disacharide linked murein units, tetrapeptide corsslinked tetrapeptide (A2pm->D-ala) (middle of chain) → Two linked disacharide tetrapeptide murein units (uncrosslinked, middle of chain) | periplasm | - | - | -
MLTGY1pp: Murein lytic transglycosylase (murein4p4p) (periplasm) | Two linked disacharide tetrapeptide murein units (uncrosslinked, middle of chain) → 2 N-Acetyl-D-glucosamine(anhydrous)N-Acetylmuramyl-tetrapeptide | periplasm | - | - | -
AGM4PApp: N-Acetyl-D-glucosamine(anhydrous)N-Acetylmuramyl-tetrapeptide amidase (periplasm) | N-Acetyl-D-glucosamine(anhydrous)N-Acetylmuramyl-tetrapeptide + H2O → L-alanine-D-glutamate-meso-2,6-diaminoheptanedioate-D-alanine + N-Acetyl-D-glucosamine(anhydrous)N-Acetylmuramic acid | periplasm | - | - | -